Organism: Hyphomonas chukchiensis. Proteins placed by automatic annotation (unreviewed entries).

Sub-pathway: GMP from XMP (L-Gln route)
Step 1 of 1: GMP synthase (glutamine-hydrolyzing) (EC 6.3.5.2). Genes: guaA (HY30_10500, A0A062U0R2)
  XMP + L-glutamine + ATP + H2O = GMP + L-glutamate + AMP + diphosphate + 2 H(+) [RHEA:11680]

Pathway: GMP biosynthesis (purine metabolism) in Hyphomonas chukchiensis.
